tRNA modification in Methylobacterium nodulans ORS 2060

Genome GCF_000022085.1 (Alphaproteobacteria); 39 of 67 orthologous groups present.

- DusA, tRNA-dihydrouridine synthase (COG0042; EC 1.3.1.91): MNOD_RS17840 (WP_015930326.1, 337 aa), MNOD_RS30845 (WP_244424594.1, 342 aa)
  (1) 5,6-dihydrouridine(20) in tRNA + NADP(+) = uridine(20) in tRNA + NADPH + H(+). (2) 5,6-dihydrouridine(20) in tRNA + NAD(+) = uridine(20) in tRNA + NADH + H(+)
- MiaA, tRNA A37 N6-isopentenylltransferase MiaA (COG0324; EC 2.5.1.75): MNOD_RS31665 (WP_050783443.1, 313 aa)
  adenosine(37) in tRNA + dimethylallyl diphosphate = N(6)-dimethylallyladenosine(37) in tRNA + diphosphate
- MiaB, tRNA A37 methylthiotransferase MiaB (COG0621; EC 2.8.4.3): MNOD_RS00870 (WP_015926943.1, 412 aa), MNOD_RS01155 (WP_015926992.1, 447 aa), MNOD_RS24165 (WP_015931583.1, 437 aa)
  N(6)-dimethylallyladenosine(37) in tRNA + (sulfur carrier)-SH + AH2 + 2 S-adenosyl-L-methionine = 2-methylsulfanyl-N(6)-dimethylallyladenosine(37) in tRNA + (sulfur carrier)-H + 5'-deoxyadenosine + L-methionine + A + S-adenosyl-L-homocysteine + 2 H(+)
- TsaB, tRNA A37 threonylcarbamoyladenosine modification protein TsaB (COG1214): MNOD_RS20860 (WP_015930939.1, 232 aa)
- TsaC, tRNA A37 threonylcarbamoyladenosine synthetase subunit TsaC/SUA5/YrdC (COG0009; EC 2.7.7.87): MNOD_RS13535 (WP_043748664.1, 328 aa)
  L-threonine + hydrogencarbonate + ATP = L-threonylcarbamoyladenylate + diphosphate + H2O
- TsaD, tRNA A37 threonylcarbamoyltransferase TsaD (COG0533; EC 2.3.1.234): MNOD_RS21035 (WP_015930973.1, 349 aa)
  L-threonylcarbamoyladenylate + adenosine(37) in tRNA = N(6)-L-threonylcarbamoyladenosine(37) in tRNA + AMP + H(+)
- TsaE, tRNA A37 threonylcarbamoyladenosine biosynthesis protein TsaE (COG0802): MNOD_RS07720 (WP_244424683.1, 509 aa)
- TrmB, tRNA G46 N7-methylase TrmB (COG0220; EC 2.1.1.33): MNOD_RS27930 (WP_015932333.1, 233 aa)
  guanosine(46) in tRNA + S-adenosyl-L-methionine = N(7)-methylguanosine(46) in tRNA + S-adenosyl-L-homocysteine
- TrmD, tRNA G37 N-methylase TrmD (COG0336; EC 2.1.1.228): MNOD_RS24220 (WP_015931594.1, 236 aa)
  guanosine(37) in tRNA + S-adenosyl-L-methionine = N(1)-methylguanosine(37) in tRNA + S-adenosyl-L-homocysteine + H(+)
- MnmA, tRNA U34 2-thiouridine synthase MnmA/TrmU, contains the PP-loop ATPase domain (COG0482; EC 2.8.1.13): MNOD_RS28695 (WP_015932483.1, 382 aa)
  S-sulfanyl-L-cysteinyl-[protein] + uridine(34) in tRNA + AH2 + ATP = 2-thiouridine(34) in tRNA + L-cysteinyl-[protein] + A + AMP + diphosphate + H(+)
- MnmE, tRNA U34 5-carboxymethylaminomethyl modifying GTPase MnmE/TrmE (COG0486): MNOD_RS04955 (WP_043748095.1, 436 aa)
- MnmG, tRNA U34 5-carboxymethylaminomethyl modifying enzyme MnmG/GidA (COG0445): MNOD_RS04950 (WP_015927734.1, 627 aa)
- PcnB, tRNA nucleotidyltransferase/poly(A) polymerase (COG0617; EC 2.7.7.72): MNOD_RS24445 (WP_015931640.1, 417 aa)
  a tRNA precursor + 2 CTP + ATP = a tRNA with a 3' CCA end + 3 diphosphate
- QueA, S-adenosylmethionine:tRNA-ribosyltransferase-isomerase (queuine synthetase) (COG0809; EC 2.4.99.17): MNOD_RS12680 (WP_043751087.1, 361 aa)
  7-aminomethyl-7-carbaguanosine(34) in tRNA + S-adenosyl-L-methionine = epoxyqueuosine(34) in tRNA + adenine + L-methionine + 2 H(+)
- QueC, 7-cyano-7-deazaguanine synthase (queuosine biosynthesis) (COG0603; EC 6.3.4.20): MNOD_RS29610 (WP_015932651.1, 251 aa), MNOD_RS31875 (WP_015933072.1, 233 aa)
  7-carboxy-7-carbaguanine + NH4(+) + 2 ATP = 7-cyano-7-carbaguanine + 2 AMP + 2 diphosphate + 2 H(+)
- QueD, 6-pyruvoyl-tetrahydropterin synthase (COG0720; EC 4.1.2.50): MNOD_RS21980 (WP_015931165.1, 134 aa), MNOD_RS29600 (WP_015932649.1, 148 aa), MNOD_RS31880 (WP_015933073.1, 118 aa)
  7,8-dihydroneopterin 3'-triphosphate + H2O = 6-carboxy-5,6,7,8-tetrahydropterin + triphosphate + acetaldehyde + 2 H(+)
- QueE, 7-carboxy-7-deazaguanine synthase NrdG/QueE (COG0602; EC:4.3.99.3): MNOD_RS29585 (WP_015932646.1, 230 aa), MNOD_RS31885 (WP_015933074.1, 210 aa)
  6-carboxy-5,6,7,8-tetrahydropterin + H(+) = 7-carboxy-7-carbaguanine + NH4(+)
- QueFC, NADPH-dependent 7-cyano-7-deazaguanine reductase QueF, C-terminal domain (COG0780; EC 1.7.1.13): MNOD_RS30715 (WP_015932852.1, 150 aa)
  7-aminomethyl-7-carbaguanine + 2 NADP(+) = 7-cyano-7-carbaguanine + 2 NADPH + 3 H(+)
- QueG, Epoxyqueuosine reductase QueG (queuosine biosynthesis) (COG1600; EC 1.17.99.6): MNOD_RS25655 (WP_085984998.1, 392 aa)
  epoxyqueuosine(34) in tRNA + AH2 = queuosine(34) in tRNA + A + H2O
- SpoU, tRNA G18 (ribose-2'-O)-methylase SpoU (COG0566; EC 2.1.1.34): MNOD_RS19870 (WP_015930741.1, 259 aa), MNOD_RS28225 (WP_015932390.1, 272 aa)
  guanosine(18) in tRNA + S-adenosyl-L-methionine = 2'-O-methylguanosine(18) in tRNA + S-adenosyl-L-homocysteine + H(+)
- TadA, tRNA(Arg) A34 adenosine deaminase TadA (COG0590; EC 3.5.4.33): MNOD_RS31110 (WP_015932932.1, 158 aa), MNOD_RS38015 (WP_015934251.1, 160 aa)
  adenosine(34) in tRNA + H2O + H(+) = inosine(34) in tRNA + NH4(+)
- RluF, tRNA(Tyr)-35 pseudouridylate synthase RluF (COG1187): MNOD_RS05215 (WP_015927785.1, 247 aa), MNOD_RS31105 (WP_015932931.1, 576 aa)
- Tgt, Queuine/archaeosine tRNA-ribosyltransferase (COG0343; EC 2.4.2.29): MNOD_RS12675 (WP_015929297.1, 378 aa)
  7-aminomethyl-7-carbaguanine + guanosine(34) in tRNA = 7-aminomethyl-7-carbaguanosine(34) in tRNA + guanine
- TilS, tRNA(Ile)-lysidine synthase TilS/MesJ or tRNA-C32 2-thiocytidine synthase TtcA (COG0037; EC 6.3.4.19;EC 2.8.1.-): MNOD_RS25975 (WP_015931941.1, 339 aa)
  cytidine(34) in tRNA(Ile2) + L-lysine + ATP = lysidine(34) in tRNA(Ile2) + AMP + diphosphate + H(+)
- Trm4, tRNA-C34 or C48 C5-methylase Trm4/Trm9 (COG0144; EC:2.1.1.229;EC 2.1.1.-): MNOD_RS06235 (WP_015927988.1, 427 aa), MNOD_RS24670 (WP_015931681.1, 448 aa)
  5-(carboxymethyl)uridine(34) in tRNA + S-adenosyl-L-methionine = 5-(2-methoxy-2-oxoethyl)uridine(34) in tRNA + S-adenosyl-L-homocysteine
- Trm7, tRNA-C32/G34 (ribose-2'-O)-methylase Trm7 (COG0293; EC 2.1.1.205): MNOD_RS07290 (WP_015928202.1, 255 aa)
  cytidine(32)/guanosine(34) in tRNA + 2 S-adenosyl-L-methionine = 2'-O-methylcytidine(32)/2'-O-methylguanosine(34) in tRNA + 2 S-adenosyl-L-homocysteine + 2 H(+)
- TrmA, tRNA/tmRNA/rRNA uracil-C5-methylase, TrmA/RlmC/RlmD family (COG2265; EC 2.1.1.35;EC 2.1.1.189;EC 2.1.1.190): MNOD_RS13500 (WP_015929461.1, 421 aa)
  uridine(54) in tRNA + S-adenosyl-L-methionine = 5-methyluridine(54) in tRNA + S-adenosyl-L-homocysteine + H(+); uridine(747) in 23S rRNA + S-adenosyl-L-methionine = 5-methyluridine(747) in 23S rRNA + S-adenosyl-L-homocysteine + H(+); uridine(1939) in 23S rRNA + S-adenosyl-L-methionine = 5-methyluridine(1939) in 23S rRNA + S-adenosyl-L-homocysteine + H(+)
- TrmFO, Folate-dependent tRNA-U54 methylase TrmFO/GidA (COG1206; EC 2.1.1.74): MNOD_RS10580 (WP_015928860.1, 473 aa)
  (1) uridine(54) in tRNA + (6R)-5,10-methylene-5,6,7,8-tetrahydrofolate + NADH + H(+) = 5-methyluridine(54) in tRNA + (6S)-5,6,7,8-tetrahydrofolate + NAD(+). (2) uridine(54) in tRNA + (6R)-5,10-methylene-5,6,7,8-tetrahydrofolate + NADPH + H(+) = 5-methyluridine(54) in tRNA + (6S)-5,6,7,8-tetrahydrofolate + NADP(+)
- TrmJ, tRNA-C32,U32 (ribose-2'-O)-methylase TrmJ or a related methyltransferase (COG0565; EC 2.1.1.200): MNOD_RS22700 (WP_015931305.1, 248 aa)
  (1) cytidine(32) in tRNA + S-adenosyl-L-methionine = 2'-O-methylcytidine(32) in tRNA + S-adenosyl-L-homocysteine + H(+). (2) uridine(32) in tRNA + S-adenosyl-L-methionine = 2'-O-methyluridine(32) in tRNA + S-adenosyl-L-homocysteine + H(+)
- Dcm, tRNA-C38 C5-methylase DNMT2/TRDMT1 (COG0270; EC 2.1.1.204): MNOD_RS18525 (WP_015930470.1, 358 aa), MNOD_RS23525 (WP_015931470.1, 361 aa), MNOD_RS33005 (WP_244424608.1, 403 aa), MNOD_RS33270 (WP_015933351.1, 358 aa), MNOD_RS49000 (WP_015929563.1, 692 aa)
  cytidine(38) in tRNA + S-adenosyl-L-methionine = 5-methylcytidine(38) in tRNA + S-adenosyl-L-homocysteine + H(+)
- CmoB, tRNA-U34 carboxymethyltransferase CmoB (COG0500; EC 2.5.1.-): MNOD_RS11015 (WP_015928946.1, 224 aa), MNOD_RS23545 (WP_015931473.1, 224 aa), MNOD_RS29980 (WP_015932715.1, 366 aa)
- CmoM, tRNA-U34 5-carboxymethoxyuridine methylase CmoM (COG2227; EC:2.1.1.-): MNOD_RS00505 (WP_012634394.1, 249 aa), MNOD_RS01565 (WP_015927072.1, 390 aa), MNOD_RS04185 (WP_043750351.1, 230 aa), MNOD_RS04190 (WP_015927594.1, 224 aa), MNOD_RS04460 (WP_015927645.1, 222 aa), MNOD_RS05255 (WP_015927793.1, 251 aa), MNOD_RS06375 (WP_015928016.1, 263 aa), MNOD_RS31595 (WP_015933024.1, 286 aa), MNOD_RS32465 (WP_015933184.1, 260 aa)
- TapT, tRNA-U47 aminocarboxypropyltransferase TapT (COG1187; EC:2.5.1.25): MNOD_RS05215 (WP_015927785.1, 247 aa), MNOD_RS31105 (WP_015932931.1, 576 aa)
  a uridine in tRNA + S-adenosyl-L-methionine = a 3-[(3S)-3-amino-3-carboxypropyl]uridine in tRNA + S-methyl-5'-thioadenosine + H(+)
- TrmL, tRNA(Leu) C34 or U34 (ribose-2'-O)-methylase TrmL, contains SPOUT domain (COG0219; EC 2.1.1.207): MNOD_RS33435 (WP_015933384.1, 154 aa)
  (1) cytidine(34) in tRNA + S-adenosyl-L-methionine = 2'-O-methylcytidine(34) in tRNA + S-adenosyl-L-homocysteine + H(+). (2) 5-carboxymethylaminomethyluridine(34) in tRNA(Leu) + S-adenosyl-L-methionine = 5-carboxymethylaminomethyl-2'-O-methyluridine(34) in tRNA(Leu) + S-adenosyl-L-homocysteine + H(+)
- TrmN6, tRNA1(Val) A37 N6-methylase TrmN6 (COG4123; EC 2.1.1.223): MNOD_RS20575 (WP_015930885.1, 249 aa)
  adenosine(37) in tRNA1(Val) + S-adenosyl-L-methionine = N(6)-methyladenosine(37) in tRNA1(Val) + S-adenosyl-L-homocysteine + H(+)
- TrmO, tRNA (Thr-GGU) A37 N6-methylase (COG1720; EC 2.1.1.-): MNOD_RS26300 (WP_015932004.1, 162 aa)
- TrmR, tRNA 5-hydroxyU34 O-methylase TrmR/YrrM (COG4122; EC 2.1.1.-): MNOD_RS08225 (WP_015928392.1, 209 aa), MNOD_RS17060 (WP_015930181.1, 291 aa), MNOD_RS21910 (WP_015931151.1, 222 aa), MNOD_RS39115 (WP_012631132.1, 256 aa)
- TruA, tRNA-U38,U39,U40 pseudouridine synthase TruA (COG0101; EC 5.4.99.12): MNOD_RS22385 (WP_015931246.1, 254 aa)
  uridine(38/39/40) in tRNA = pseudouridine(38/39/40) in tRNA
- TruB, tRNA-U55 pseudouridine synthase TruB (COG0130; EC 5.4.99.25): MNOD_RS21770 (WP_015931123.1, 335 aa)
  uridine(55) in tRNA = pseudouridine(55) in tRNA
Not found in this genome: MiaE (COG4445), TcdA (COG1179), Bud32 (COG3642), Pcc1 (COG2892), Trm11 (COG1041), MnmC (COG4121), CCA1 (COG1746), Cgi121 (COG1617), Gcd14 (COG2519), Pus10 (COG1258), SEN2 (COG1676), SelU (COG2603), Tan1 (COG1818), Thg1 (COG4021), TiaS (COG1571), TmcA (COG1444), TmcAL (COG1323), Trl1 (COG5324), Trm5 (COG2520), TrmK (COG2384), TrmY (COG1901), Trm1 (COG1867), Trm10 (COG2419), Trm14 (COG0116), TruD (COG0585), Tyw1 (COG0731), Tyw3 (COG1590),  (COG2117)
